DNA replication in Flavisphingopyxis soli

Class: Genetic information processing. Proteins placed by automatic annotation (unreviewed entries).

Member: ribonucleoside-diphosphate reductase (EC 1.17.4.1). Genes: FSZ31_00275 (A0A5C6UL70), FSZ31_00255 (A0A5C6UMC1)
  a 2'-deoxyribonucleoside 5'-diphosphate + [thioredoxin]-disulfide + H2O = a ribonucleoside 5'-diphosphate + [thioredoxin]-dithiol [RHEA:23252]
